Pathway: Sulfur relay system - Pantoea ananatis PA13
KEGG pathway paq04122
Organism: Pantoea ananatis PA13 (Prokaryotes > Bacteria > Enterobacteria > Pantoea)
Genes are placed on KEGG's reference pathway by orthology. The organism may not use every step.
Class: Genetic Information Processing > Folding, sorting and degradation

[Interactions and regulation (reference wiring, genes placed by orthology)]
* PAGR_g1158 [iscS] activates PAGR_g1161 [TST].
* PAGR_g1158 [iscS] activates PAGR_g0303 [tusA].
* PAGR_g0303 [tusA] activates PAGR_g0400 [tusD].
* PAGR_g0400 [tusD] activates PAGR_g0401 [tusC] and PAGR_g2742 [tusE].
* PAGR_g2742 [tusE] activates PAGR_g2631 [mnmA] by binding.
* PAGR_g2935 [moaD] binds PAGR_g2865 [moeB]/PAGR_p239 [moeZR].
* PAGR_g2935 [moaD] activates PAGR_g2934 [MOCS2B].
* PAGR_g1158 [iscS] activates PAGR_g2865 [moeB]/PAGR_p239 [moeZR].
* PAGR_g0402 [tusB] activates PAGR_g0401 [tusC].

[Genes]
* PAGR_g1158: cysteine desulfurase IscS [K04487; EC 2.8.1.7]
* PAGR_g1161: 3-mercaptopyruvate sulfurtransferase SseA [K01011; EC 2.8.1.1, 2.8.1.2]
* PAGR_g0303: sulfur transfer protein SirA [K04085; EC 2.8.1.-]
* PAGR_g0402: sulfur relay protein TusB/DsrH [K07237]
* PAGR_g0401: sulfur relay protein TusC/DsrF [K07236]
* PAGR_g0400: sulfur relay protein TusD/DsrE [K07235; EC 2.8.1.-]
* [EC:2.8.1.-]
* PAGR_g2742: sulfite reductase YccK [K11179; EC 2.8.1.-]
* PAGR_g2631: tRNA-specific 2-thiouridylase MnmA [K00566; EC 2.8.1.13]
* PAGR_g2934: molybdopterin-converting factor subunit 2 MoaE [K03635; EC 2.8.1.12]
* PAGR_g2938: molybdenum cofactor biosynthesis protein
* PAGR_g2935: molybdopterin-converting factor subunit 1 MoaD [K03636]
* PAGR_g2865: molybdopterin biosynthesis protein MoeB [K21029; EC 2.7.7.80]
* PAGR_p239: thiazole biosynthesis adenylyltransferase ThiF [K21147; EC 2.7.7.80, 2.7.7.-, 2.8.1.11, 2.8.1.-]
* PAGR_g2936: molybdenum cofactor biosynthesis protein
